Pathway: Tyrosine metabolism - Tepidimonas taiwanensis
KEGG pathway ttw00350
Organism: Tepidimonas taiwanensis (Prokaryotes > Bacteria > Betaproteobacteria > Tepidimonas)
Genes are placed on KEGG's reference pathway by orthology. The organism may not use every step.
Class: Metabolism > Amino acid metabolism

Tyrosine degradation, tyrosine => homogentisate (module M00044, partly present)
(1) L-Tyrosine <=> 3-(4-Hydroxyphenyl)pyruvate. L-Tyrosine + 2-Oxoglutarate <=> 3-(4-Hydroxyphenyl)pyruvate + L-Glutamate (R00734, EC 2.6.1.57, 2.6.1.9). Catalysed by histidinol-phosphate aminotransferase: LCC91_06050, hisC (LCC91_10105); aromatic-amino-acid transaminase: LCC91_05495.
(2) 3-(4-Hydroxyphenyl)pyruvate => Homogentisate. 3-(4-Hydroxyphenyl)pyruvate + Oxygen <=> Homogentisate + CO2 (R02521, EC 1.13.11.27). Catalysed by 4-hydroxyphenylpyruvate dioxygenase: hppD (LCC91_11065).
(3) Homogentisate => 4-Maleylacetoacetate. Reaction R02519. No gene is listed for this step.
(4) 4-Maleylacetoacetate <=> 4-Fumarylacetoacetate (R03181, EC 5.2.1.2). Catalysed by maleylacetoacetate isomerase: maiA (LCC91_05575).
(5) 4-Fumarylacetoacetate => Acetoacetate + Fumarate. Acetoacetate + Fumarate <=> 4-Fumarylacetoacetate + H2O (R01364, EC 3.7.1.2). Catalysed by fumarylacetoacetase: fahA (LCC91_02935); fumarylacetoacetate (FAA) hydrolase: LCC91_12590.

Further reactions
3-Fumarylpyruvate => Pyruvate + Fumarate. 3-Fumarylpyruvate + H2O <=> Fumarate + Pyruvate (R01085, EC 3.7.1.20). Catalysed by fumarylpyruvate hydrolase: LCC91_11240.
Succinate semialdehyde => Succinate. Succinate semialdehyde + NAD+ + H2O <=> Succinate + NADH + H+ (R00713, EC 1.2.1.16). Catalysed by succinate-semialdehyde dehydrogenase / glutarate-semialdehyde dehydrogenase: LCC91_02800.
Succinate semialdehyde => Succinate. Succinate semialdehyde + NADP+ + H2O <=> Succinate + NADPH + H+ (R00714, EC 1.2.1.16, 1.2.1.79). Catalysed by succinate-semialdehyde dehydrogenase / glutarate-semialdehyde dehydrogenase: LCC91_02800.
